Cysteine and methionine metabolism - Slackia heliotrinireducens
KEGG pathway shi00270
Organism: Slackia heliotrinireducens (Prokaryotes > Bacteria > Actinomycetota > Slackia)
Projected from a reference pathway through KEGG orthologs, so not all of it need apply to this organism.
Class: Metabolism > Amino acid metabolism

Cysteine and methionine are sulfur-containing amino acids. Cysteine is synthesized from serine through different pathways in different organism groups. In bacteria and plants, cysteine is converted from serine (via acetylserine) by transfer of hydrogen sulfide. In animals, methionine-derived homocysteine is used as sulfur source and its condensation product with serine (cystathionine) is converted to cysteine. Cysteine is metabolized to pyruvate in multiple routes. Methionine is an essential amino acid, which animals cannot synthesize. In bacteria and plants, methionine is synthesized from aspartate. S-Adenosylmethionine (SAM), synthesized from methionine and ATP, is a methyl group donor in many important transfer reactions including DNA methylation for regulation of gene expression. SAM may also be used to regenerate methionine in the methionine salvage pathway.

## Cysteine biosynthesis, serine => cysteine (module M00021, complete in this genome)
(1) L-Serine <=> O-Acetyl-L-serine. L-Serine + Acetyl-CoA <=> O-Acetyl-L-serine + CoA (R00586, EC 2.3.1.30). Catalysed by serine O-acetyltransferase: Shel_22670.
(2) O-Acetyl-L-serine + Hydrogen sulfide => L-Cysteine. O-Acetyl-L-serine + Hydrogen sulfide <=> L-Cysteine + Acetate (R00897, EC 2.5.1.47). Catalysed by cysteine synthase: Shel_04800, Shel_22690.

## Methionine biosynthesis, aspartate => homoserine => methionine (module M00017, partly present)
(1) L-Aspartate => 4-Phospho-L-aspartate. ATP + L-Aspartate <=> ADP + 4-Phospho-L-aspartate (R00480, EC 2.7.2.4). Catalysed by aspartate kinase: Shel_16060.
(2) 4-Phospho-L-aspartate => L-Aspartate 4-semialdehyde. L-Aspartate 4-semialdehyde + Orthophosphate + NADP+ <=> 4-Phospho-L-aspartate + NADPH + H+ (R02291, EC 1.2.1.11). Catalysed by aspartate-semialdehyde dehydrogenase: Shel_16050.
(3) L-Aspartate 4-semialdehyde <=> L-Homoserine. L-Homoserine + NAD+ <=> L-Aspartate 4-semialdehyde + NADH + H+ (R01773, EC 1.1.1.3). Catalysed by homoserine dehydrogenase: Shel_26330. Alternatively: L-Homoserine + NADP+ <=> L-Aspartate 4-semialdehyde + NADPH + H+ (R01775, EC 1.1.1.3). Catalysed by homoserine dehydrogenase: Shel_26330.
(4) L-Homoserine <=> O-Succinyl-L-homoserine. Succinyl-CoA + L-Homoserine <=> CoA + O-Succinyl-L-homoserine (R01777, EC 2.3.1.46). Catalysed by homoserine O-succinyltransferase/O-acetyltransferase: Shel_15020.
(5) O-Succinyl-L-homoserine => L-Cystathionine. Reaction R03260. No gene is listed for this step.
(6) From the product of step 3: L-Homoserine => O-Phospho-L-homoserine. ATP + L-Homoserine <=> ADP + O-Phospho-L-homoserine (R01771, EC 2.7.1.39). Catalysed by homoserine kinase: Shel_16080.
(7) O-Phospho-L-homoserine => L-Cystathionine. Reaction R13363. No gene is listed for this step.
(8) L-Cystathionine => L-Homocysteine. L-Cystathionine + H2O <=> L-Homocysteine + Ammonia + Pyruvate (R01286, EC 4.4.1.13). Catalysed by cysteine-S-conjugate beta-lyase: Shel_10650.
(9) L-Homocysteine => L-Methionine. 5-Methyltetrahydrofolate + L-Homocysteine <=> Tetrahydrofolate + L-Methionine (R00946, EC 2.1.1.13). Catalysed by 5-methyltetrahydrofolate--homocysteine methyltransferase: Shel_14800, Shel_23490.

## Methionine degradation (module M00035, partly present)
(1) L-Methionine => S-Adenosyl-L-methionine. Orthophosphate + Diphosphate + S-Adenosyl-L-methionine <=> ATP + L-Methionine + H2O (R00177, EC 2.5.1.6). Catalysed by S-adenosylmethionine synthetase: Shel_09870.
(2) S-Adenosyl-L-methionine => S-Adenosyl-L-homocysteine. Reaction R04858. No gene is listed for this step.
(3) S-Adenosyl-L-homocysteine => L-Homocysteine. S-Adenosyl-L-homocysteine + H2O <=> Adenosine + L-Homocysteine (R00192, EC 3.13.2.1). Catalysed by adenosylhomocysteinase: Shel_17500.
(4) L-Serine + L-Homocysteine => L-Cystathionine. Reaction R01290. No gene is listed for this step.

## Further reactions
- 5'-Methylthioadenosine => 5-Methylthio-D-ribose. 5'-Methylthioadenosine + H2O <=> Adenine + 5-Methylthio-D-ribose (R01401, EC 3.2.2.9). Catalysed by adenosylhomocysteine nucleosidase: Shel_17250.
- 5'-Methylthioadenosine => S-Methyl-5-thio-D-ribose 1-phosphate. 5'-Methylthioadenosine + Orthophosphate <=> Adenine + S-Methyl-5-thio-D-ribose 1-phosphate (R01402, EC 2.4.2.28). Catalysed by purine-nucleoside/S-methyl-5'-thioadenosine phosphorylase / adenosine deaminase: Shel_08900.
- S-Adenosyl-L-homocysteine => S-Ribosyl-L-homocysteine. S-Adenosyl-L-homocysteine + H2O <=> S-Ribosyl-L-homocysteine + Adenine (R00194, EC 3.2.2.9). Catalysed by adenosylhomocysteine nucleosidase: Shel_17250.
- L-Methionine => Methanethiol. L-Methionine + H2O <=> Methanethiol + Ammonia + 2-Oxobutanoate (R00654, EC 4.4.1.11). Catalysed by methionine-gamma-lyase: Shel_27220.
- Methanethiol => L-Methionine. O-Acetyl-L-homoserine + Methanethiol <=> L-Methionine + Acetate (R00651, EC 2.5.1.49). Catalysed by O-acetylhomoserine (thiol)-lyase: Shel_04850, Shel_15030.
- 5'-Methylthioadenosine => 5'-S-Methyl-5'-thioinosine. 5'-Methylthioadenosine + H2O <=> 5'-S-Methyl-5'-thioinosine + Ammonia (R09660, EC 3.5.4.31). Catalysed by 5-methylthioadenosine/S-adenosylhomocysteine deaminase: Shel_17490.
- S-Inosyl-L-homocysteine => S-Adenosyl-L-homocysteine. S-Adenosyl-L-homocysteine + H2O <=> S-Inosyl-L-homocysteine + Ammonia (R00193, EC 3.5.4.28). Catalysed by 5-methylthioadenosine/S-adenosylhomocysteine deaminase: Shel_17490.
- L-Homoserine => O-Acetyl-L-homoserine. Acetyl-CoA + L-Homoserine <=> CoA + O-Acetyl-L-homoserine (R01776, EC 2.3.1.31). Catalysed by homoserine O-succinyltransferase/O-acetyltransferase: Shel_15020.
- O-Acetyl-L-homoserine => L-Homocysteine. O-Acetyl-L-homoserine + Hydrogen sulfide <=> L-Homocysteine + Acetate (R01287, EC 2.5.1.49). Catalysed by O-acetylhomoserine (thiol)-lyase: Shel_04850, Shel_15030.
- O-Acetyl-L-homoserine => L-Homocysteine. O-Acetyl-L-homoserine + Thiosulfate + Thioredoxin + H+ <=> L-Homocysteine + Sulfite + Thioredoxin disulfide + Acetate (R02026). Catalysed by O-acetylhomoserine (thiol)-lyase: Shel_04850, Shel_15030.
- 2-Oxobutanoate <=> (S)-2-Aminobutanoate. (S)-2-Aminobutanoate + 2-Oxoglutarate <=> 2-Oxobutanoate + L-Glutamate (R10991, EC 2.6.1.42). Catalysed by branched-chain amino acid aminotransferase: Shel_12950.
- (S)-2-Aminobutanoate => gamma-L-Glutamyl-L-2-aminobutyrate. ATP + L-Glutamate + (S)-2-Aminobutanoate <=> ADP + Orthophosphate + gamma-L-Glutamyl-L-2-aminobutyrate (R10993, EC 6.3.2.2). Catalysed by glutamate---cysteine ligase: Shel_04720.
- L-Cysteine <=> Pyruvate. L-Cysteine + H2O <=> Hydrogen sulfide + Pyruvate + Ammonia (R00782, EC 4.4.1.13). Catalysed by cysteine-S-conjugate beta-lyase: Shel_10650.
- 3-Sulfino-L-alanine => 3-Sulfinylpyruvate. 3-Sulfino-L-alanine + 2-Oxoglutarate <=> 3-Sulfinylpyruvate + L-Glutamate (R02619, EC 2.6.1.1). Catalysed by aspartate aminotransferase: Shel_01850, Shel_27170.
- L-Cysteine <=> Mercaptopyruvate. L-Cysteine + 2-Oxoglutarate <=> Mercaptopyruvate + Glutamate (R00896, EC 2.6.1.1). Catalysed by aspartate aminotransferase: Shel_01850, Shel_27170.
- L-Cysteate <=> 3-Sulfopyruvate. L-Cysteate + 2-Oxoglutarate <=> 3-Sulfopyruvate + L-Glutamate (R02433, EC 2.6.1.1). Catalysed by aspartate aminotransferase: Shel_01850, Shel_27170.
- L-Cystine => Thiocysteine. L-Cystine + H2O <=> Pyruvate + Ammonia + Thiocysteine (R02408, EC 4.4.1.13). Catalysed by cysteine-S-conjugate beta-lyase: Shel_10650.
- L-Serine => Dehydroalanine. L-Serine <=> Dehydroalanine + H2O (R00590, EC 4.3.1.17). Catalysed by L-serine dehydratase: Shel_16320.
- O-Phospho-L-serine <=> 3-Phosphonooxypyruvate. O-Phospho-L-serine + 2-Oxoglutarate <=> 3-Phosphonooxypyruvate + L-Glutamate (R04173, EC 2.6.1.52). Catalysed by phosphoserine aminotransferase: Shel_28230.
- 3-Phosphonooxypyruvate <=> 3-Phospho-D-glycerate. 3-Phospho-D-glycerate + NAD+ <=> 3-Phosphonooxypyruvate + NADH + H+ (R01513, EC 1.1.1.95). Catalysed by D-3-phosphoglycerate dehydrogenase / 2-oxoglutarate reductase: Shel_28220.
- O-Phospho-L-serine => L-Cysteine. O-Phospho-L-serine + Hydrogen sulfide <=> L-Cysteine + Orthophosphate (R07274, EC 2.5.1.47). Catalysed by cysteine synthase: Shel_04800, Shel_22690.

## Modules complete in this genome
- Cysteine biosynthesis, serine => cysteine (M00021)
